Pathway: Base excision repair - Campylobacter novaezeelandiae
KEGG pathway cnv03410
Organism: Campylobacter novaezeelandiae (Prokaryotes > Bacteria > Campylobacterota > Campylobacter)
Genes are placed on KEGG's reference pathway by orthology. The organism may not use every step.
Only part of this genome's gene assignments is listed here.
Class: Genetic Information Processing > Replication and repair

[Genes]
  xth (CNZW441b_0286): exodeoxyribonuclease III (exonuclease III) [K01142; EC 3.1.11.2]
  ligA (CNZW441b_0858): DNA ligase, NAD-dependent [K01972; EC 6.5.1.2]
  mutY (CNZW441b_0074): A/G-specific adenine glycosylase [K03575; EC 3.2.2.31]
  ung (CNZW441b_0134): uracil-DNA glycosylase, family 1 [K03648; EC 3.2.2.27]
  recJ (CNZW441b_1494): single-stranded-DNA-specific exonuclease [K07462; EC 3.1.-.-]
  nth (CNZW441b_0595): endonuclease III [K10773; EC 3.2.2.-, 4.2.99.18]
  CNZW441b_0677: uracil-DNA glycosylase, family 4 [K21929; EC 3.2.2.27]
